Organism: Allotamlana fucoidanivorans. Proteins placed by automatic annotation (unreviewed entries).

Sub-pathway: adenosylcobalamin from cob(II)yrinate a,c-diamide
Step 2 of 7: corrinoid adenosyltransferase (EC 2.5.1.17). Genes: FGF67_05260 (A0A5C4SPI8)
  2 cob(II)alamin + reduced [electron-transfer flavoprotein] + 2 ATP = 2 adenosylcob(III)alamin + 2 triphosphate + oxidized [electron-transfer flavoprotein] + 3 H(+) [RHEA:28671]
  2 cob(II)yrinate a,c diamide + reduced [electron-transfer flavoprotein] + 2 ATP = 2 adenosylcob(III)yrinate a,c-diamide + 2 triphosphate + oxidized [electron-transfer flavoprotein] + 3 H(+) [RHEA:11528]

Pathway: adenosylcobalamin biosynthesis (cofactor biosynthesis) in Allotamlana fucoidanivorans.
